MapMan bin: Protein modification > cysteine disulfide formation > endoplasmic reticulum > protein disulfide isomerase (PDI-L)
Species: Helianthus annuus
Database: MapMan bin assignment (PLAZA 5.0)
Identifier: 18.12.1.4
Parent bin: Protein modification > cysteine disulfide formation > endoplasmic reticulum

Genes assigned to this bin (7):
- HanXRQChr01g0011491
- HanXRQChr14g0434401
- HanXRQChr15g0469271
- HanXRQChr16g0500911
- HanXRQChr05g0148751
- HanXRQChr15g0469281
- HanXRQChr07g0197531
